Pathway: Homologous recombination - Caenibius sp. WL
KEGG pathway caen03440
Organism: Caenibius sp. WL (Prokaryotes > Bacteria > Alphaproteobacteria > Caenibius)
Projected from a reference pathway through KEGG orthologs, so not all of it need apply to this organism.
Only part of this genome's gene assignments is listed here.
Class: Genetic Information Processing > Replication and repair

Genes
- pnp (K5X80_13935): polyribonucleotide nucleotidyltransferase [K00962; EC 2.7.7.8]
- ruvC (K5X80_06285): crossover junction endodeoxyribonuclease RuvC [K01159; EC 3.1.21.10]
- K5X80_00140: replicative DNA helicase [K02314; EC 5.6.2.3]
- dnaG (K5X80_10810): DNA primase [K02316; EC 2.7.7.101]
- polA (K5X80_06160): DNA polymerase I [K02335; EC 2.7.7.7]
- dnaE (K5X80_09450): DNA polymerase III subunit alpha [K02337; EC 2.7.7.7]
- dnaN (K5X80_09265): DNA polymerase III subunit beta [K02338; EC 2.7.7.7]
- K5X80_06820: DNA polymerase III subunit chi [K02339; EC 2.7.7.7]
- K5X80_03050: DNA polymerase III subunit delta [K02340; EC 2.7.7.7]
- K5X80_10180: DNA polymerase III subunit delta' [K02341; EC 2.7.7.7]
- dnaQ (K5X80_02330): DNA polymerase III subunit epsilon [K02342; EC 2.7.7.7]
- K5X80_11830: DNA polymerase III subunit gamma/tau [K02343; EC 2.7.7.7]
- ssb (K5X80_01640): single-stranded DNA-binding protein [K03111]
- ruvA (K5X80_16615): Holliday junction branch migration protein RuvA [K03550]
- ruvB (K5X80_16610): Holliday junction branch migration DNA helicase RuvB [K03551; EC 5.6.2.4]
- recA (K5X80_08465): recombinase RecA [K03553]
- recF (K5X80_14345): DNA replication\/repair protein RecF [K03629]
- recN (K5X80_09295): DNA repair protein RecN [K03631]
- recQ (K5X80_05560): DNA helicase RecQ [K03654; EC 5.6.2.4]
- recG (K5X80_11245): ATP-dependent DNA helicase RecG [K03655; EC 5.6.2.4]
- K5X80_08965: UvrD-helicase domain-containing protein [K03657; EC 5.6.2.4]
- K5X80_07730: primosomal protein N' [K04066; EC 5.6.2.4]
- recR (K5X80_07455): recombination mediator RecR [K06187]
- recJ (K5X80_10950): single-stranded-DNA-specific exonuclease RecJ [K07462; EC 3.1.-.-]
- addB (K5X80_11310): double-strand break repair protein AddB [K16899; EC 5.6.2.4, 3.1.-.-]
